Tetrahydrofolate biosynthesis in Hansschlegelia zhihuaiae

Class: Cofactor biosynthesis. Proteins placed by automatic annotation (unreviewed entries).

Sub-pathway: 2-amino-4-hydroxy-6-hydroxymethyl-7,8-dihydropteridine diphosphate from 7,8-dihydroneopterin triphosphate
Step 3 of 4: dihydroneopterin aldolase (EC 4.1.2.25). Genes: folB (EK403_06435, A0A4Q0ML92), folB (EK403_04320, A0A4Q0MLF1)
  7,8-dihydroneopterin = 6-hydroxymethyl-7,8-dihydropterin + glycolaldehyde [RHEA:10540]

Sub-pathway: 7,8-dihydrofolate from 2-amino-4-hydroxy-6-hydroxymethyl-7,8-dihydropteridine diphosphate and 4-aminobenzoate
Step 1 of 2: dihydropteroate synthase (EC 2.5.1.15). Genes: folP (EK403_12200, A0A4Q0MIN3)
  (7,8-dihydropterin-6-yl)methyl diphosphate + 4-aminobenzoate = 7,8-dihydropteroate + diphosphate [RHEA:19949]
Step 2 of 2: tetrahydrofolate synthase (EC 6.3.2.17); dihydrofolate synthase (EC 6.3.2.12). Genes: EK403_14175 (A0A4Q0MH45)
  (6S)-5,6,7,8-tetrahydrofolyl-(gamma-L-Glu)(n) + L-glutamate + ATP = (6S)-5,6,7,8-tetrahydrofolyl-(gamma-L-Glu)(n+1) + ADP + phosphate + H(+) [RHEA:10580]
  7,8-dihydropteroate + L-glutamate + ATP = 7,8-dihydrofolate + ADP + phosphate + H(+) [RHEA:23584]
  10-formyltetrahydrofolyl-(gamma-L-Glu)(n) + L-glutamate + ATP = 10-formyltetrahydrofolyl-(gamma-L-Glu)(n+1) + ADP + phosphate + H(+) [RHEA:51904]
  (6R)-5,10-methylenetetrahydrofolyl-(gamma-L-Glu)(n) + L-glutamate + ATP = (6R)-5,10-methylenetetrahydrofolyl-(gamma-L-Glu)(n+1) + ADP + phosphate + H(+) [RHEA:51912]

Sub-pathway: 5,6,7,8-tetrahydrofolate from 7,8-dihydrofolate
Step 1 of 1: dihydrofolate reductase (EC 1.5.1.3). Genes: EK403_14650 (A0A4Q0MEZ4)
  (6S)-5,6,7,8-tetrahydrofolate + NADP(+) = 7,8-dihydrofolate + NADPH + H(+) [RHEA:15009]

Not placed at a step:
Other members. Genes: folK (EK403_04325, A0A4Q0MLP2)
